# Fluorobenzoate degradation - Glaciihabitans sp. INWT7
KEGG pathway gln00364
Organism: Glaciihabitans sp. INWT7 (Prokaryotes > Bacteria > Actinomycetota > Glaciihabitans)
Genes are placed on KEGG's reference pathway by orthology. The organism may not use every step.
Class: Metabolism > Xenobiotics biodegradation and metabolism

Reactions
* 5-Fluoromuconolactone => 2-Maleylacetate. 5-Fluoromuconolactone + H2O <=> 2-Maleylacetate + Hydrofluoric acid (R08120, EC 3.1.1.45). Catalysed by carboxymethylenebutenolidase: F1C58_06010, F1C58_09305, F1C58_15780.
* 4-Fluoromuconolactone => 2-Maleylacetate. 4-Fluoromuconolactone + H2O <=> 2-Maleylacetate + Hydrofluoric acid (R08121, EC 3.1.1.45). Catalysed by carboxymethylenebutenolidase: F1C58_06010, F1C58_09305, F1C58_15780.
